Lipopolysaccharide biosynthesis in Candidatus Odyssella acanthamoebae

Class: Bacterial outer membrane biogenesis. Proteins placed by automatic annotation (unreviewed entries).

Member: 3-deoxy-8-phosphooctulonate synthase (EC 2.5.1.55). Genes: kdsA (ID47_02455, A0A077AYP4)
  D-arabinose 5-phosphate + phosphoenolpyruvate + H2O = 3-deoxy-alpha-D-manno-2-octulosonate-8-phosphate + phosphate [RHEA:14053]
